Reproductive meristem phase change

Organism: Corchorus olitorius
Source: Plant Reactome R-COL-9608575; GO: vegetative to reproductive phase transition of meristem (GO:0010228)

Inferred computationally, by protein orthology, from the curated rice pathway; names of forms and residue numbers follow that pathway's proteins.

Parent pathway: Reproductive structure development

Steps (the source gives no order; links and order are inferred where one step's product is used by another):

1. Localization of GRF10
A0A1R3JAA1 [cytosol] → A0A1R3JAA1 [nucleoplasm]
Followed by: step 2

2. GRF10:GIF1 complex formation
A0A1R3JMX4 + A0A1R3JAA1 → GRF10:GIF1 complex
Compartment: nucleoplasm
Where:
  GRF10:GIF1 complex = complex of A0A1R3JMX4, A0A1R3JAA1

3. Localization of GRF6
Homologues of GRF6 [cytosol] → Homologues of GRF6 [nucleoplasm]
Where:
  Homologues of GRF6 = any of A0A1R3K3T8, A0A1R3HKC9
Followed by: step 4

4. GRF6:GIF1 complex formation
A0A1R3JMX4 + Homologues of GRF6 → GRF6:GIF1 complex
Compartment: nucleoplasm
Where:
  GRF6:GIF1 complex = complex of A0A1R3JMX4, Homologues of GRF6

5. Localization of GAMYB
A0A1R3I5R2 [cytosol] → A0A1R3I5R2 [nucleoplasm]

6. Localization of SPL17
Homologues of SPL17 [cytosol] → Homologues of SPL17 [nucleoplasm]
Where:
  Homologues of SPL17 = any of A0A1R3GAS4, A0A1R3HP24, A0A1R3IBK5

7. Localization of SPL14
Homologues of IPA1 (SPL14) [cytosol] → Homologues of IPA1 (SPL14) [nucleoplasm]
Where:
  Homologues of IPA1 (SPL14) = any of A0A1R3GAS4, A0A1R3HP24, A0A1R3IBK5

8. Conversion of inactive cytokinin to active cytokinin
H2O + 9-ribosyl-trans-zeatin 5'-phosphate [cytosol] → trans-zeatin [cytosol] + D-ribose 5-phosphate [cytosol]
Catalyst: Homologues of LOG [cytosol], hydrolase activity, hydrolyzing N-glycosyl compounds (EC 3.2.2)
Where:
  D-ribose 5-phosphate = D-ribofuranose 5-phosphate(2-)
  Homologues of LOG = any of A0A1R3HTP5, A0A1R3HYI7, A0A1R3J9K1

9. Localization of AFB2
Homologues of AFB2 [cytosol] → Homologues of TIR1 [nucleoplasm]
Where:
  Homologues of AFB2 = any of A0A1R3H452, A0A1R3K2X7, A0A1R3JX16, A0A1R3H460, A0A1R3KHR9
  Homologues of TIR1 = any of A0A1R3H452, A0A1R3K2X7, A0A1R3JX16, A0A1R3H460, A0A1R3KHR9

10. Localization of TIR1
Homologues of AFB2 [cytosol] → Homologues of TIR1 [nucleoplasm]

Members (16): A0A1R3GAS4, A0A1R3H452, A0A1R3H460, A0A1R3HKC9, A0A1R3HP24, A0A1R3HTP5, A0A1R3HYI7, A0A1R3I5R2, A0A1R3IBK5, A0A1R3J9K1, A0A1R3JAA1, A0A1R3JMX4, A0A1R3JX16, A0A1R3K2X7, A0A1R3K3T8, A0A1R3KHR9